photorespiration

Organism: Zea mays Oh43
Source: MaizeGDB_E2P2_Oh43 E2P2 pathway table (computationally predicted pathway/genome database)

Steps:
1. D-ribulose-1,5-bisphosphate + dioxygen => 2-phosphoglycolate + 3-phospho-D-glycerate + 2 H+ (EC 1.13.11; RXN-961)
   no enzyme is linked to this step in the database
2. H2O + 2-phosphoglycolate => glycolate + phosphate (EC 3.1.3.18; GPH-RXN)
   enzyme: phosphoglycolate phosphatase, encoded by Zm00039ab065280, Zm00039ab423960, Zm00039ab435050
3. glycolate + dioxygen => glyoxylate + hydrogen peroxide (EC 1.1.3.15; RXN-969)
   enzyme: (S)-2-hydroxy-acid oxidase, encoded by Zm00039ab070370, Zm00039ab070380, Zm00039ab110130, Zm00039ab118030, Zm00039ab306090
4. glycine + hydroxypyruvate <=> glyoxylate + L-serine (EC 2.6.1.45; SERINE-GLYOXYLATE-AMINOTRANSFERASE-RXN)
   enzyme: serine--glyoxylate transaminase, encoded by Zm00039ab035070
5. H+ + hydroxypyruvate + NADH <=> D-glycerate + NAD+ (EC 1.1.1.29; GLYCERATE-DEHYDROGENASE-RXN)
   no enzyme is linked to this step in the database
6. D-glycerate + ATP => H+ + 3-phospho-D-glycerate + ADP (EC 2.7.1.31; GLY3KIN-RXN)
   enzyme: glycerate 3-kinase, encoded by Zm00039ab158480, Zm00039ab272180
7. glycine + a tetrahydrofolate + NAD+ => a 5,10-methylenetetrahydrofolate + ammonium + CO2 + NADH (EC 1.4.1.27; GCVMULTI-RXN)
   no enzyme is linked to this step in the database
   follows step 4
8. L-glutamate + glyoxylate <=> 2-oxoglutarate + glycine (EC 2.6.1.4; GLYCINE-AMINOTRANSFERASE-RXN)
   enzyme: glycine transaminase, encoded by Zm00039ab035070, Zm00039ab119000, Zm00039ab304460
   follows step 3
9. glycine + a 5,10-methylenetetrahydrofolate + H2O <=> L-serine + a tetrahydrofolate (EC 2.1.2.1; GLYOHMETRANS-RXN)
   enzyme: glycine hydroxymethyltransferase, encoded by Zm00039ab030850, Zm00039ab038750, Zm00039ab057050, Zm00039ab147650, Zm00039ab172150, Zm00039ab324780, Zm00039ab352580, Zm00039ab374400
   follows step 7

Genes (21): Zm00039ab065280, Zm00039ab423960, Zm00039ab435050, Zm00039ab070370, Zm00039ab070380, Zm00039ab110130, Zm00039ab118030, Zm00039ab306090, Zm00039ab035070, Zm00039ab158480, Zm00039ab272180, Zm00039ab119000, Zm00039ab304460, Zm00039ab030850, Zm00039ab038750, Zm00039ab057050, Zm00039ab147650, Zm00039ab172150, Zm00039ab324780, Zm00039ab352580, Zm00039ab374400

Identifier: PWY-181
Synonyms: C2 photorespiratory carbon oxidation cycle; PCO cycle
Pathway class: Photosynthesis
Linked pathways: glycolate -> glycolate and glyoxylate degradation II; hydrogen peroxide -> superoxide radicals degradation; 3-phospho-D-glycerate -> Calvin-Benson-Bassham cycle; D-ribulose-1,5-bisphosphate -> Calvin-Benson-Bassham cycle
Evidence in the reference record: computational

Summary (from the reference record of this pathway):
General Information: Rubisco (ribulose bisphosphate carboxylase/oxygenase) is a bifunctional enzyme that catalyzes both the carboxylation and oxygenation of D-ribulose-1,5-bisphosphate (RuBP). The carboxylation process is generally known as CO2 fixation (Calvin-Benson-Bassham cycle) whereas the oxygenation process is known as photorespiration (this pathway). Oxygenation of RuBP leads to the production of one molecule of 3-phospho-D-glycerate and one of 2-phosphoglycolate. The two substrates (O2 and CO2) are competitive with regard to rubisco, so that an increase in CO2 concentration inhibits oxygenation and vice versa. Another important factor influencing the rate of oxygenation is temperature. Photorespiration is enhanced by high temperature. The reasons for this are twofold: (i) as temperatures increase the solubility of CO2 diminishes more rapidly than that of O2 and (ii) the specificity factor (Ω) of Rubisco (which represents a measure of the relative specificity of CO2 with O2) decreases with increasing temperatures between 7°C and 35°C. Under conditions of low CO2 and high O2 concentrations, RuBP is oxidized to 3-phosphoglycerate and 2-phosphoglycolate. The latter cannot be used in the Calvin-Benson-Bassham cycle and, instead, is salvaged in the photorespiration pathway. This salvage pathway involves three types of organelles: chloroplasts, peroxisomes and mitochondria. The main features of this pathway include: (i) the conversion of two-carbon molecule, 2-phosphoglycolate, into glycine; (ii) the decarboxylation of two glycines, which generates serine, CO2 and NH3; and (iii) the conversion of the three-carbon serine into 3-phosphoglycerate, which re-enters the CO2 fixation Calvin-Benson-Bassham cycle. The first step of the pathway involves the dephosphorylation of 2-phosphoglycolate, which not only recycles Pi within the chloroplast but also prevents accumulation of 2-phosphoglycolate, a potent inhibitor of triose-P isomerase (EC 5.3.1.1). In its dephosphorylated form glycolate is exported to the cytoplasm where it is oxidized in the peroxisomes to glyoxylate. The hydrogen peroxide generated during this step is detoxified by catalases (see superoxide radicals degradation; [PMID 15012254]) in the peroxisome. Glyoxylate is then converted into glycine by two different enzymes: serine:glyoxylate aminotransferase (EC 2.6.1.45) and glutamate:glyoxylate aminotransferase (EC 2.6.1.4). The actual desired outcome is the conversion of glyoxylate into hydroxypyruvate, which is the other products of serine:glyoxylate aminotransferase (glyoxylate + L-serine ↔ hydroxypyruvate + glycine). Glycine is in fact converted into serine in the mitochondrion by glycine decarboxylase where it is extremely abundant. Glycine decarboxylase has four different subunit (P, H, T and L), which catalyze the transfer of a methylene group from glycine to tetrahydropteroyl mono-L-glutamate with the concomitant release of NH3 and CO2, and production of NADH. [Note: NH3, which is an extremely valuable resource, is efficiently refixed by glutamine synthetase (EC 6.3.1.2) in the chloroplast. Moreover, the release of CO2 during the formation of serine decreases the overall efficiency of photosynthesis.] The methylene group is then transferred to another glycine molecule to form serine by a serine hydroxylmetyltransferase (EC 2.1.2.1). Back in the peroxisome, serine is used to convert glyoxylate into hydroxypyruvate via serine:glyoxylate aminotransferase (EC 2.6.1.45) as mentioned above. The last of the peroxisome steps consists in the reduction of hydroxypyruvate into D-glycerate by an NADH-dependent hydroxypyruvate reductase. Glycerate is then redirected to the chloroplast where it is phosphorylated to 3-phospho-D-glycerate and reenters the Calvin cycle. The outcome of photorespiration is loss of CO2 and energy in photosynthetic cells. The biological function of photorespiration is not clear. One possibility is that photorespiration is necessary under conditions of high light intensity and low CO2 concentration (i.e. when stomata is closed under water stress) to dissipate excess ATP and reducing power from the photosynthesis light reactions, thus to prevent damage to the photosynthetic apparatus.
